L-lysine biosynthesis via DAP pathway in Alysiella crassa

Class: Amino-acid biosynthesis. Proteins placed by automatic annotation (unreviewed entries).

Sub-pathway: (S)-tetrahydrodipicolinate from L-aspartate
Step 1 of 4: aspartate kinase (EC 2.7.2.4). Genes: lysC (NCTC10283_02370, A0A376BV71)
  L-aspartate + ATP = 4-phospho-L-aspartate + ADP [RHEA:23776]
Step 2 of 4: aspartate-semialdehyde dehydrogenase (EC 1.2.1.11). Genes: asd (NCTC10283_00350, A0A376BKG4)
  L-aspartate 4-semialdehyde + phosphate + NADP(+) = 4-phospho-L-aspartate + NADPH + H(+) [RHEA:24284]
Step 3 of 4: 4-hydroxy-tetrahydrodipicolinate synthase (EC 4.3.3.7). Genes: dapA (NCTC10283_02409, A0A376BV29)
  L-aspartate 4-semialdehyde + pyruvate = (2S,4S)-4-hydroxy-2,3,4,5-tetrahydrodipicolinate + H2O + H(+) [RHEA:34171]
Step 4 of 4: 4-hydroxy-tetrahydrodipicolinate reductase (EC 1.17.1.8). Genes: dapB (NCTC10283_00462, A0A376BMC6)
  (S)-2,3,4,5-tetrahydrodipicolinate + NADP(+) + H2O = (2S,4S)-4-hydroxy-2,3,4,5-tetrahydrodipicolinate + NADPH + H(+) [RHEA:35331]
  (S)-2,3,4,5-tetrahydrodipicolinate + NAD(+) + H2O = (2S,4S)-4-hydroxy-2,3,4,5-tetrahydrodipicolinate + NADH + H(+) [RHEA:35323]

Sub-pathway: LL-2,6-diaminopimelate from (S)-tetrahydrodipicolinate (succinylase route)
Step 1 of 3: 2,3,4,5-tetrahydropyridine-2,6-dicarboxylate N-succinyltransferase (EC 2.3.1.117). Genes: dapD (NCTC10283_00858, A0A376BLU7)
  (S)-2,3,4,5-tetrahydrodipicolinate + succinyl-CoA + H2O = (S)-2-succinylamino-6-oxoheptanedioate + CoA [RHEA:17325]
Step 3 of 3: succinyl-diaminopimelate desuccinylase (EC 3.5.1.18). Genes: dapE (NCTC10283_02363, A0A376BUV7)
  N-succinyl-(2S,6S)-2,6-diaminopimelate + H2O = (2S,6S)-2,6-diaminopimelate + succinate [RHEA:22608]

Sub-pathway: DL-2,6-diaminopimelate from LL-2,6-diaminopimelate
Step 1 of 1: diaminopimelate epimerase (EC 5.1.1.7). Genes: dapF (NCTC10283_01549, A0A376BSU5)
  (2S,6S)-2,6-diaminopimelate = meso-2,6-diaminopimelate [RHEA:15393]

Sub-pathway: L-lysine from DL-2,6-diaminopimelate
Step 1 of 1: diaminopimelate decarboxylase (EC 4.1.1.20). Genes: lysA (NCTC10283_02676, A0A376BW95)
  meso-2,6-diaminopimelate + H(+) = L-lysine + CO2 [RHEA:15101]
